Organism: Tannerella forsythia 92A2. Proteins placed by automatic annotation (unreviewed entries).

Sub-pathway: protein N(6)-(lipoyl)lysine from octanoyl-[acyl-carrier-protein]
Step 1 of 2: lipoyl(octanoyl) transferase (EC 2.3.1.181). Genes: lipB (BFO_2725, G8UMC9)
  octanoyl-[ACP] + L-lysyl-[protein] = N(6)-octanoyl-L-lysyl-[protein] + holo-[ACP] + H(+) [RHEA:17665]
Step 2 of 2: lipoyl synthase (EC 2.8.1.8). Genes: lipA (BFO_1660, G8UML5)
  [[Fe-S] cluster scaffold protein carrying a second [4Fe-4S](2+) cluster] + N(6)-octanoyl-L-lysyl-[protein] + 2 oxidized [2Fe-2S]-[ferredoxin] + 2 S-adenosyl-L-methionine + 4 H(+) = [[Fe-S] cluster scaffold protein] + N(6)-[(R)-dihydrolipoyl]-L-lysyl-[protein] + 4 Fe(3+) + 2 hydrogen sulfide + 2 5'-deoxyadenosine + 2 L-methionine + 2 reduced [2Fe-2S]-[ferredoxin] [RHEA:16585]

Pathway: protein lipoylation via endogenous pathway (protein modification) in Tannerella forsythia 92A2.
